Mitochondrial Beta-Oxidation of Short Chain Saturated Fatty Acids (SMP0087519, PW088538)

Organism: Caenorhabditis elegans
Category: Metabolic
Propagated by homology from PW000171

Steps:
1. Transport: Caproic acid [Cytosol] => Caproic acid [Mitochondrial Matrix]
2. Coenzyme A + Adenosine triphosphate + Caproic acid => Adenosine monophosphate + Hexanoyl-CoA + Pyrophosphate; catalysed by Acetyl-coenzyme A synthetase (acs-19); EC 6.2.1.1; in Mitochondrial Matrix
3. electron-transfer flavoprotein + Hexanoyl-CoA => Reduced electron-transfer flavoprotein + (2E)-Hexenoyl-CoA; catalysed by Short-chain specific acyl-CoA dehydrogenase, mitochondrial (acdh-10); EC 1.3.8.1; in Mitochondrion
4. 3-Hydroxyhexanoyl-CoA <=> Water + (2E)-Hexenoyl-CoA; catalysed by Enoyl-CoA hydratase, mitochondrial (ech-6); EC 4.2.1.17; in Mitochondrial Matrix
5. 3-Hydroxybutyryl-CoA + NAD => Acetoacetyl-CoA + NADH + Hydrogen Ion; catalysed by 3-hydroxyacyl-CoA dehydrogenase type-2 (ard-1), Hydroxyacyl-coenzyme A dehydrogenase, mitochondrial (B0272.3); in Mitochondrial Matrix
6. Coenzyme A + Acetoacetyl-CoA => 2 Acetyl-CoA; catalysed by 3-ketoacyl-CoA thiolase, mitochondrial (kat-1), Acetyl-CoA acetyltransferase, mitochondrial (kat-1); EC 2.3.1.9; in Mitochondrial Matrix
7. Acetyl-CoA + Butyryl-CoA => 3-Oxohexanoyl-CoA + Coenzyme A; catalysed by 3-ketoacyl-CoA thiolase, mitochondrial (kat-1), Acetyl-CoA acetyltransferase, mitochondrial (kat-1); EC 2.3.1.9; in Mitochondrial Matrix
8. 3-Hydroxyhexanoyl-CoA + NAD <=> 3-Oxohexanoyl-CoA + NADH + Hydrogen Ion; catalysed by 3-hydroxyacyl-CoA dehydrogenase type-2 (ard-1), Hydroxyacyl-coenzyme A dehydrogenase, mitochondrial (B0272.3); in Mitochondrial Matrix
9. electron-transfer flavoprotein + Butyryl-CoA <=> Reduced electron-transfer flavoprotein + Crotonoyl-CoA; catalysed by Long-chain specific acyl-CoA dehydrogenase, mitochondrial (acdh-10); EC 1.3.8.8; in Mitochondrion
10. 3-Hydroxybutyryl-CoA <=> Crotonoyl-CoA + Water; catalysed by Enoyl-CoA hydratase, mitochondrial (ech-6); EC 4.2.1.17; in Mitochondrial Matrix

Linked pathways:
Fatty Acid Elongation in Mitochondria (SMP0000054) via Caproic acid; Citric Acid Cycle (SMP0000057) via Acetyl-CoA; Mitochondrial Beta-Oxidation of Medium Chain Saturated Fatty Acids (SMP0000481) via Hexanoyl-CoA; Fatty Acid Biosynthesis (SMP0000456) via Caproic acid

Proteins:
Alcohol/Ribitol Dehydrogenase family (ard-1, Q19102); Acetyl-coenzyme A synthetase (acs-19, Q65ZB8); Probable medium-chain specific acyl-CoA dehydrogenase 10, mitochondrial (acdh-10, Q22347); Probable 3-hydroxyacyl-CoA dehydrogenase B0272.3 (B0272.3, P41938); Probable enoyl-CoA hydratase, mitochondrial (ech-6, P34559); Acetyl-CoA acetyltransferase homolog, mitochondrial (kat-1, Q22100)

Metabolites:
(2E)-Hexenoyl-CoA; 3-Hydroxybutyryl-CoA; 3-Hydroxyhexanoyl-CoA; 3-Oxohexanoyl-CoA; Acetoacetyl-CoA; Acetyl-CoA; Adenosine monophosphate; Adenosine triphosphate; Butyryl-CoA; Caproic acid; Coenzyme A; Crotonoyl-CoA; Hexanoyl-CoA; Hydrogen Ion; NAD; NADH; Pyrophosphate; Reduced electron-transfer flavoprotein; Water; electron-transfer flavoprotein

Description:
Beta-oxidation is the major degradative pathway for fatty acid esters in humans. Fatty acids and their CoA esters are found throughout the body, playing roles such as components of cellular lipids, regulators of enzymes and membrane channels, ligands for nuclear receptors, precursor molecules for hormones, and signalling molecules. Beta-oxidation occurs in the peroxisomes and mitochondria, the latter of which is depicted here. Whether beta-oxidation starts in the mitochondria or the peroxisome depends on the length of the fatty acid. Medium to long chain fatty acids go directly to the mitochondria, whereas very long chain fatty acids (>22 carbons) may be first metabolized down to octanyl-CoA in the peroxisomes and then transported to the mitochondria for the remainder of the oxidation. Beta-oxidation begins with fatty acids first being activated by an acyl-coenzyme A synthetase. This process uses ATP to produce a reactive fatty acyl adenylate which then reacts with coenzyme A to produce a fatty acyl-CoA. Short and medium chain fatty acids can enter the mitochondria directly via diffusion where they are activated in the mitochondrial matrix by acyl-coenzyme A synthetases. Long chain fatty acids must be activated in the outer mitochondrial membrane then transported as a carnatine complex into the mitochondria. A double bond is formed between C-2 and C-3 to produce trans-Δ2-enoyl-CoA which is catalyzed by acyl-CoA-dehydrogenases in the mitochondria. Enoyl CoA hydratase then hydrates the double bond between C-2 and C-3 to produce a L-beta-hydroxyacyl CoA which then has its hydroxyl group converted to a keto group to produce beta-ketoacyl CoA. Finally, the beta-ketoacyl CoA is cleaved by beta-ketothiolase and a thiol group is inserted between C-2 and C-3 to reduce the acyl-CoA and produce acetyl-CoA. Acetyl-CoA can then enter the citric acid cycle.